Cell cycle organisation > cell cycle control > regulation > regulatory helicase (RTEL)
Prasinoderma coloniale, MapMan bin assignment (PLAZA 5.0)

Identifier: 13.1.2.6
Parent bin: Cell cycle organisation > cell cycle control > regulation

Genes assigned to this bin (1):
- PRCOL_00005520
